ecModel_batch_improved (Yeast-Species-GEMs, ec_Tetrapisispora_blattae_GEM): Glycerolipid metabolism (part 1 of 4)
Organism: Henningerozyma blattae
479 reactions and 27 genes.

- 2-methylbutanal + H+ + NADPH => 2-methylbutanol + NADP(+) in the cytoplasm. aldehyde dehydrogenase (2-methylbutanol, NADP) (EC 1.1.1.-, 1.1.1.2), encoded by I2GWE1_TETBL or I2GVD0_TETBL or I2GWF4_TETBL or I2GVC0_TETBL.
- acetaldehyde + H2O + NADP(+) => acetate + 2 H+ + NADPH in the cytoplasm. aldehyde dehydrogenase (acetaldehyde, NADP) (EC 1.2.1.4), encoded by I2H5S2_TETBL.
- H2O + indol-3-ylacetaldehyde + NADP(+) => 2 H+ + indole-3-acetate + NADPH in the cytoplasm. aldehyde dehydrogenase (indole-3-acetaldehyde, NADP) (EC 1.2.1.4), encoded by I2H5S2_TETBL.
- glycerol + NADP(+) => glycerone + H+ + NADPH in the cytoplasm. glycerol dehydrogenase (NADP-dependent) (EC 1.1.1.156), encoded by I2GWE1_TETBL or I2GVD0_TETBL.
- ATP + glycerone => ADP + dihydroxyacetone phosphate + H+ in the cytoplasm. dihydroxyacetone kinase (EC 2.7.1.28, 2.7.1.29), encoded by I2GZA6_TETBL.
- H+ + NADPH + phenylacetaldehyde => 2-phenylethanol + NADP(+) in the cytoplasm. aldehyde dehydrogenase (2-phenylethanol, NADP) (EC 1.1.1.2), encoded by I2GWF4_TETBL or I2GVC0_TETBL.
- acetaldehyde + H2O + NAD => acetate + 2 H+ + NADH in the mitochondrion. aldehyde dehydrogenase (acetylaldehyde, NAD) (EC 1.2.1.5), encoded by I2H5S2_TETBL.
- acetaldehyde + H2O + NADP(+) => acetate + 2 H+ + NADPH in the mitochondrion. aldehyde dehydrogenase (acetylaldehyde, NADP) (EC 1.2.1.5), encoded by I2H5S2_TETBL.
- H2O + indol-3-ylacetaldehyde + NAD => 2 H+ + indole-3-acetate + NADH in the mitochondrion. aldehyde dehydrogenase (indole-3-acetaldehyde, NAD) (EC 1.2.1.5), encoded by I2H5S2_TETBL.
- H2O + indol-3-ylacetaldehyde + NADP(+) => 2 H+ + indole-3-acetate + NADPH in the mitochondrion. aldehyde dehydrogenase (indole-3-acetaldehyde, NADP) (EC 1.2.1.5), encoded by I2H5S2_TETBL.
- 3-methylbutanal + H+ + NADPH => isoamylol + NADP(+) in the cytoplasm. aldehyde dehydrogenase (isoamyl alcohol, NADP) (EC 1.1.1.2), encoded by I2GWF4_TETBL or I2GVC0_TETBL.
- H+ + isobutyraldehyde + NADPH => isobutanol + NADP(+) in the cytoplasm. aldehyde dehydrogenase (isobutyl alcohol, NADP) (EC 1.1.1.2), encoded by I2GWF4_TETBL or I2GVC0_TETBL.
- 4-aminobutanal + H2O + NAD => gamma-aminobutyrate + 2 H+ + NADH in the mitochondrion. Aminobutyraldehyde dehydrogenase (EC 1.2.1.5), encoded by I2H5S2_TETBL.
- palmitoyl-CoA + glycerol 3-phosphate => CoA + 1-acyl-sn-glycerol 3-phosphate (16:0) in the endoplasmic reticulum membrane. glycerol-3-phosphate acyltransferase (16:0), ER membrane (EC 2.3.1.15, 2.3.1.42), encoded by I2H1G5_TETBL or I2H9N7_TETBL.
- palmitoleoyl-CoA(4-) + 1-acyl-sn-glycerol 3-phosphate (16:0) => CoA + phosphatidate (1-16:0, 2-16:1) in the endoplasmic reticulum membrane. 1-acyl-sn-glycerol-3-phosphate acyltransferase (1-16:0, 2-16:1), ER membrane (EC 2.3.1.23, 2.3.1.51), encoded by I2GX99_TETBL.
- H2O + phosphatidate (1-16:0, 2-16:1) => phosphate + diglyceride (1-16:0, 2-16:1) in the endoplasmic reticulum membrane. PA phosphatase (1-16:0, 2-16:1), ER membrane (EC 3.1.3.4), encoded by I2GZJ2_TETBL.
- palmitoyl-CoA + diglyceride (1-16:0, 2-16:1) => CoA + triglyceride (1-16:0, 2-16:1, 3-16:0) in the endoplasmic reticulum membrane. diacylglycerol acyltransferase (1-16:0, 2-16:1, 3-16:0), ER membrane (EC 2.3.1.20, 2.3.1.22, 2.3.1.26), encoded by I2H6D1_TETBL or I2H0U8_TETBL.
- palmitoleoyl-CoA(4-) + diglyceride (1-16:0, 2-16:1) => CoA + triglyceride (1-16:0, 2-16:1, 3-16:1) in the endoplasmic reticulum membrane. diacylglycerol acyltransferase (1-16:0, 2-16:1, 3-16:1), ER membrane (EC 2.3.1.20, 2.3.1.22, 2.3.1.26), encoded by I2H6D1_TETBL or I2H0U8_TETBL.
- triglyceride (1-16:0, 2-16:1, 3-16:1) + 1-acylglycerophosphoethanolamine (16:0) => diglyceride (1-16:0, 2-16:1) + phosphatidylethanolamine (1-16:0, 2-16:1) in the endoplasmic reticulum membrane. PE (1-16:0, 2-16:1) diacylglycerol (1-16:0, 2-16:1) acyltransferase, ER membrane (reversible) (EC 2.3.1.158), encoded by I2GV90_TETBL.
- stearoyl-CoA + diglyceride (1-16:0, 2-16:1) => CoA + triglyceride (1-16:0, 2-16:1, 3-18:0) in the endoplasmic reticulum membrane. diacylglycerol acyltransferase (1-16:0, 2-16:1, 3-18:0), ER membrane (EC 2.3.1.20, 2.3.1.22, 2.3.1.26), encoded by I2H6D1_TETBL or I2H0U8_TETBL.
- oleoyl-CoA + diglyceride (1-16:0, 2-16:1) => CoA + triglyceride (1-16:0, 2-16:1, 3-18:1) in the endoplasmic reticulum membrane. diacylglycerol acyltransferase (1-16:0, 2-16:1, 3-18:1), ER membrane (EC 2.3.1.20, 2.3.1.22, 2.3.1.26), encoded by I2H6D1_TETBL or I2H0U8_TETBL.
- triglyceride (1-16:0, 2-16:1, 3-18:1) + 1-acylglycerophosphoethanolamine (16:0) => diglyceride (1-16:0, 2-16:1) + phosphatidylethanolamine (1-16:0, 2-18:1) in the endoplasmic reticulum membrane. PE (1-16:0, 2-18:1) diacylglycerol (1-16:0, 2-16:1) acyltransferase, ER membrane (reversible) (EC 2.3.1.158), encoded by I2GV90_TETBL.
- diglyceride (1-16:0, 2-16:1) + phosphatidylethanolamine (1-16:0, 2-16:1) => triglyceride (1-16:0, 2-16:1, 3-16:1) + 1-acylglycerophosphoethanolamine (16:0) in the endoplasmic reticulum membrane. PE (1-16:0, 2-16:1) diacylglycerol (1-16:0, 2-16:1) acyltransferase, ER membrane (EC 2.3.1.158), encoded by I2GV90_TETBL.
- triglyceride (1-16:0, 2-16:1, 3-16:1) + 1-acylglycerophosphoethanolamine (16:1) => diglyceride (1-16:0, 2-16:1) + phosphatidylethanolamine (1-16:1, 2-16:1) in the endoplasmic reticulum membrane. PE (1-16:1, 2-16:1) diacylglycerol (1-16:0, 2-16:1) acyltransferase, ER membrane (reversible) (EC 2.3.1.158), encoded by I2GV90_TETBL.
- diglyceride (1-16:0, 2-16:1) + phosphatidylethanolamine (1-16:1, 2-16:1) => triglyceride (1-16:0, 2-16:1, 3-16:1) + 1-acylglycerophosphoethanolamine (16:1) in the endoplasmic reticulum membrane. PE (1-16:1, 2-16:1) diacylglycerol (1-16:0, 2-16:1) acyltransferase, ER membrane (EC 2.3.1.158), encoded by I2GV90_TETBL.
- triglyceride (1-16:0, 2-16:1, 3-16:1) + 1-acylglycerophosphoethanolamine (18:0) => diglyceride (1-16:0, 2-16:1) + phosphatidylethanolamine (1-18:0, 2-16:1) in the endoplasmic reticulum membrane. PE (1-18:0, 2-16:1) diacylglycerol (1-16:0, 2-16:1) acyltransferase, ER membrane (reversible) (EC 2.3.1.158), encoded by I2GV90_TETBL.
- diglyceride (1-16:0, 2-16:1) + phosphatidylethanolamine (1-18:0, 2-16:1) => triglyceride (1-16:0, 2-16:1, 3-16:1) + 1-acylglycerophosphoethanolamine (18:0) in the endoplasmic reticulum membrane. PE (1-18:0, 2-16:1) diacylglycerol (1-16:0, 2-16:1) acyltransferase, ER membrane (EC 2.3.1.158), encoded by I2GV90_TETBL.
- triglyceride (1-16:0, 2-16:1, 3-16:1) + 1-acylglycerophosphoethanolamine (18:1) => diglyceride (1-16:0, 2-16:1) + phosphatidylethanolamine (1-18:1, 2-16:1) in the endoplasmic reticulum membrane. PE (1-18:1, 2-16:1) diacylglycerol (1-16:0, 2-16:1) acyltransferase, ER membrane (reversible) (EC 2.3.1.158), encoded by I2GV90_TETBL.
- diglyceride (1-16:0, 2-16:1) + phosphatidylethanolamine (1-18:1, 2-16:1) => triglyceride (1-16:0, 2-16:1, 3-16:1) + 1-acylglycerophosphoethanolamine (18:1) in the endoplasmic reticulum membrane. PE (1-18:1, 2-16:1) diacylglycerol (1-16:0, 2-16:1) acyltransferase, ER membrane (EC 2.3.1.158), encoded by I2GV90_TETBL.
- triglyceride (1-16:0, 2-16:1, 3-16:1) + 1-acylglycerophosphocholine (16:0) => diglyceride (1-16:0, 2-16:1) + phosphatidylcholine (1-16:0, 2-16:1) in the endoplasmic reticulum membrane. PC (1-16:0, 2-16:1) diacylglycerol (1-16:0, 2-16:1) acyltransferase, ER membrane (reversible) (EC 2.3.1.158), encoded by I2GV90_TETBL.
- diglyceride (1-16:0, 2-16:1) + phosphatidylethanolamine (1-16:0, 2-18:1) => triglyceride (1-16:0, 2-16:1, 3-18:1) + 1-acylglycerophosphoethanolamine (16:0) in the endoplasmic reticulum membrane. PE (1-16:0, 2-18:1) diacylglycerol (1-16:0, 2-16:1) acyltransferase, ER membrane (EC 2.3.1.158), encoded by I2GV90_TETBL.
- triglyceride (1-16:0, 2-16:1, 3-18:1) + 1-acylglycerophosphoethanolamine (16:1) => diglyceride (1-16:0, 2-16:1) + phosphatidylethanolamine (1-16:1, 2-18:1) in the endoplasmic reticulum membrane. PE (1-16:1, 2-18:1) diacylglycerol (1-16:0, 2-16:1) acyltransferase, ER membrane (reversible) (EC 2.3.1.158), encoded by I2GV90_TETBL.
- diglyceride (1-16:0, 2-16:1) + phosphatidylethanolamine (1-16:1, 2-18:1) => triglyceride (1-16:0, 2-16:1, 3-18:1) + 1-acylglycerophosphoethanolamine (16:1) in the endoplasmic reticulum membrane. PE (1-16:1, 2-18:1) diacylglycerol (1-16:0, 2-16:1) acyltransferase, ER membrane (EC 2.3.1.158), encoded by I2GV90_TETBL.
- triglyceride (1-16:0, 2-16:1, 3-18:1) + 1-acylglycerophosphoethanolamine (18:0) => diglyceride (1-16:0, 2-16:1) + phosphatidylethanolamine (1-18:0, 2-18:1) in the endoplasmic reticulum membrane. PE (1-18:0, 2-18:1) diacylglycerol (1-16:0, 2-16:1) acyltransferase, ER membrane (reversible) (EC 2.3.1.158), encoded by I2GV90_TETBL.
- diglyceride (1-16:0, 2-16:1) + phosphatidylethanolamine (1-18:0, 2-18:1) => triglyceride (1-16:0, 2-16:1, 3-18:1) + 1-acylglycerophosphoethanolamine (18:0) in the endoplasmic reticulum membrane. PE (1-18:0, 2-18:1) diacylglycerol (1-16:0, 2-16:1) acyltransferase, ER membrane (EC 2.3.1.158), encoded by I2GV90_TETBL.
- triglyceride (1-16:0, 2-16:1, 3-18:1) + 1-acylglycerophosphoethanolamine (18:1) => diglyceride (1-16:0, 2-16:1) + phosphatidylethanolamine (1-18:1, 2-18:1) in the endoplasmic reticulum membrane. PE (1-18:1, 2-18:1) diacylglycerol (1-16:0, 2-16:1) acyltransferase, ER membrane (reversible) (EC 2.3.1.158), encoded by I2GV90_TETBL.
- diglyceride (1-16:0, 2-16:1) + phosphatidylethanolamine (1-18:1, 2-18:1) => triglyceride (1-16:0, 2-16:1, 3-18:1) + 1-acylglycerophosphoethanolamine (18:1) in the endoplasmic reticulum membrane. PE (1-18:1, 2-18:1) diacylglycerol (1-16:0, 2-16:1) acyltransferase, ER membrane (EC 2.3.1.158), encoded by I2GV90_TETBL.
- triglyceride (1-16:0, 2-16:1, 3-18:1) + 1-acylglycerophosphocholine (16:0) => diglyceride (1-16:0, 2-16:1) + phosphatidylcholine (1-16:0, 2-18:1) in the endoplasmic reticulum membrane. PC (1-16:0, 2-18:1) diacylglycerol (1-16:0, 2-16:1) acyltransferase, ER membrane (reversible) (EC 2.3.1.158), encoded by I2GV90_TETBL.
- diglyceride (1-16:0, 2-16:1) + phosphatidylcholine (1-16:0, 2-16:1) => triglyceride (1-16:0, 2-16:1, 3-16:1) + 1-acylglycerophosphocholine (16:0) in the endoplasmic reticulum membrane. PC (1-16:0, 2-16:1) diacylglycerol (1-16:0, 2-16:1) acyltransferase, ER membrane (EC 2.3.1.158), encoded by I2GV90_TETBL.
- triglyceride (1-16:0, 2-16:1, 3-16:1) + 1-acylglycerophosphocholine (16:1) => diglyceride (1-16:0, 2-16:1) + phosphatidylcholine (1-16:1, 2-16:1) in the endoplasmic reticulum membrane. PC (1-16:1, 2-16:1) diacylglycerol (1-16:0, 2-16:1) acyltransferase, ER membrane (reversible) (EC 2.3.1.158), encoded by I2GV90_TETBL.
- diglyceride (1-16:0, 2-16:1) + phosphatidylcholine (1-16:1, 2-16:1) => triglyceride (1-16:0, 2-16:1, 3-16:1) + 1-acylglycerophosphocholine (16:1) in the endoplasmic reticulum membrane. PC (1-16:1, 2-16:1) diacylglycerol (1-16:0, 2-16:1) acyltransferase, ER membrane (EC 2.3.1.158), encoded by I2GV90_TETBL.
- triglyceride (1-16:0, 2-16:1, 3-16:1) + 1-acylglycerophosphocholine (18:0) => diglyceride (1-16:0, 2-16:1) + phosphatidylcholine (1-18:0, 2-16:1) in the endoplasmic reticulum membrane. PC (1-18:0, 2-16:1) diacylglycerol (1-16:0, 2-16:1) acyltransferase, ER membrane (reversible) (EC 2.3.1.158), encoded by I2GV90_TETBL.
- diglyceride (1-16:0, 2-16:1) + phosphatidylcholine (1-18:0, 2-16:1) => triglyceride (1-16:0, 2-16:1, 3-16:1) + 1-acylglycerophosphocholine (18:0) in the endoplasmic reticulum membrane. PC (1-18:0, 2-16:1) diacylglycerol (1-16:0, 2-16:1) acyltransferase, ER membrane (EC 2.3.1.158), encoded by I2GV90_TETBL.
- triglyceride (1-16:0, 2-16:1, 3-16:1) + 1-acylglycerophosphocholine (18:1) => diglyceride (1-16:0, 2-16:1) + phosphatidylcholine (1-18:1, 2-16:1) in the endoplasmic reticulum membrane. PC (1-18:1, 2-16:1) diacylglycerol (1-16:0, 2-16:1) acyltransferase, ER membrane (reversible) (EC 2.3.1.158), encoded by I2GV90_TETBL.
- diglyceride (1-16:0, 2-16:1) + phosphatidylcholine (1-18:1, 2-16:1) => triglyceride (1-16:0, 2-16:1, 3-16:1) + 1-acylglycerophosphocholine (18:1) in the endoplasmic reticulum membrane. PC (1-18:1, 2-16:1) diacylglycerol (1-16:0, 2-16:1) acyltransferase, ER membrane (EC 2.3.1.158), encoded by I2GV90_TETBL.
- triglyceride (1-16:0, 2-16:1, 3-18:1) + 1-acylglycerophosphocholine (18:1) => diglyceride (1-16:0, 2-16:1) + phosphatidylcholine (1-18:1, 2-18:1) in the endoplasmic reticulum membrane. PC (1-18:1, 2-18:1) diacylglycerol (1-16:0, 2-16:1) acyltransferase, ER membrane (reversible) (EC 2.3.1.158), encoded by I2GV90_TETBL.
- diglyceride (1-16:0, 2-16:1) + phosphatidylcholine (1-16:0, 2-18:1) => triglyceride (1-16:0, 2-16:1, 3-18:1) + 1-acylglycerophosphocholine (16:0) in the endoplasmic reticulum membrane. PC (1-16:0, 2-18:1) diacylglycerol (1-16:0, 2-16:1) acyltransferase, ER membrane (EC 2.3.1.158), encoded by I2GV90_TETBL.
- triglyceride (1-16:0, 2-16:1, 3-18:1) + 1-acylglycerophosphocholine (16:1) => diglyceride (1-16:0, 2-16:1) + phosphatidylcholine (1-16:1, 2-18:1) in the endoplasmic reticulum membrane. PC (1-16:1, 2-18:1) diacylglycerol (1-16:0, 2-16:1) acyltransferase, ER membrane (reversible) (EC 2.3.1.158), encoded by I2GV90_TETBL.
- diglyceride (1-16:0, 2-16:1) + phosphatidylcholine (1-16:1, 2-18:1) => triglyceride (1-16:0, 2-16:1, 3-18:1) + 1-acylglycerophosphocholine (16:1) in the endoplasmic reticulum membrane. PC (1-16:1, 2-18:1) diacylglycerol (1-16:0, 2-16:1) acyltransferase, ER membrane (EC 2.3.1.158), encoded by I2GV90_TETBL.
- triglyceride (1-16:0, 2-16:1, 3-18:1) + 1-acylglycerophosphocholine (18:0) => diglyceride (1-16:0, 2-16:1) + phosphatidylcholine (1-18:0, 2-18:1) in the endoplasmic reticulum membrane. PC (1-18:0, 2-18:1) diacylglycerol (1-16:0, 2-16:1) acyltransferase, ER membrane (reversible) (EC 2.3.1.158), encoded by I2GV90_TETBL.
- diglyceride (1-16:0, 2-16:1) + phosphatidylcholine (1-18:0, 2-18:1) => triglyceride (1-16:0, 2-16:1, 3-18:1) + 1-acylglycerophosphocholine (18:0) in the endoplasmic reticulum membrane. PC (1-18:0, 2-18:1) diacylglycerol (1-16:0, 2-16:1) acyltransferase, ER membrane (EC 2.3.1.158), encoded by I2GV90_TETBL.
- triglyceride (1-16:1, 2-16:1, 3-16:1) + 1-acylglycerophosphocholine (18:0) => diglyceride (1-16:1, 2-16:1) + phosphatidylcholine (1-18:0, 2-16:1) in the endoplasmic reticulum membrane. PC (1-18:0, 2-16:1) diacylglycerol (1-16:1, 2-16:1) acyltransferase, ER membrane (reversible) (EC 2.3.1.158), encoded by I2GV90_TETBL.
- palmitoyl-CoA + diglyceride (1-16:1, 2-16:1) => CoA + triglyceride (1-16:1, 2-16:1, 3-16:0) in the endoplasmic reticulum membrane. diacylglycerol acyltransferase (1-16:1, 2-16:1, 3-16:0), ER membrane (EC 2.3.1.20, 2.3.1.22, 2.3.1.26), encoded by I2H6D1_TETBL or I2H0U8_TETBL.
- palmitoleoyl-CoA(4-) + diglyceride (1-16:1, 2-16:1) => CoA + triglyceride (1-16:1, 2-16:1, 3-16:1) in the endoplasmic reticulum membrane. diacylglycerol acyltransferase (1-16:1, 2-16:1, 3-16:1), ER membrane (EC 2.3.1.20, 2.3.1.22, 2.3.1.26), encoded by I2H6D1_TETBL or I2H0U8_TETBL.
- triglyceride (1-16:1, 2-16:1, 3-16:1) + 1-acylglycerophosphoethanolamine (16:0) => diglyceride (1-16:1, 2-16:1) + phosphatidylethanolamine (1-16:0, 2-16:1) in the endoplasmic reticulum membrane. PE (1-16:0, 2-16:1) diacylglycerol (1-16:1, 2-16:1) acyltransferase, ER membrane (reversible) (EC 2.3.1.158), encoded by I2GV90_TETBL.
- stearoyl-CoA + diglyceride (1-16:1, 2-16:1) => CoA + triglyceride (1-16:1, 2-16:1, 3-18:0) in the endoplasmic reticulum membrane. diacylglycerol acyltransferase (1-16:1, 2-16:1, 3-18:0), ER membrane (EC 2.3.1.20, 2.3.1.22, 2.3.1.26), encoded by I2H6D1_TETBL or I2H0U8_TETBL.
- oleoyl-CoA + diglyceride (1-16:1, 2-16:1) => CoA + triglyceride (1-16:1, 2-16:1, 3-18:1) in the endoplasmic reticulum membrane. diacylglycerol acyltransferase (1-16:1, 2-16:1, 3-18:1), ER membrane (EC 2.3.1.20, 2.3.1.22, 2.3.1.26), encoded by I2H6D1_TETBL or I2H0U8_TETBL.
- triglyceride (1-16:1, 2-16:1, 3-18:1) + 1-acylglycerophosphoethanolamine (16:0) => diglyceride (1-16:1, 2-16:1) + phosphatidylethanolamine (1-16:0, 2-18:1) in the endoplasmic reticulum membrane. PE (1-16:0, 2-18:1) diacylglycerol (1-16:1, 2-16:1) acyltransferase, ER membrane (reversible) (EC 2.3.1.158), encoded by I2GV90_TETBL.
- diglyceride (1-16:1, 2-16:1) + phosphatidylethanolamine (1-16:0, 2-16:1) => triglyceride (1-16:1, 2-16:1, 3-16:1) + 1-acylglycerophosphoethanolamine (16:0) in the endoplasmic reticulum membrane. PE (1-16:0, 2-16:1) diacylglycerol (1-16:1, 2-16:1) acyltransferase, ER membrane (EC 2.3.1.158), encoded by I2GV90_TETBL.
- triglyceride (1-16:1, 2-16:1, 3-16:1) + 1-acylglycerophosphoethanolamine (16:1) => diglyceride (1-16:1, 2-16:1) + phosphatidylethanolamine (1-16:1, 2-16:1) in the endoplasmic reticulum membrane. PE (1-16:1, 2-16:1) diacylglycerol (1-16:1, 2-16:1) acyltransferase, ER membrane (reversible) (EC 2.3.1.158), encoded by I2GV90_TETBL.
- diglyceride (1-16:1, 2-16:1) + phosphatidylethanolamine (1-16:1, 2-16:1) => triglyceride (1-16:1, 2-16:1, 3-16:1) + 1-acylglycerophosphoethanolamine (16:1) in the endoplasmic reticulum membrane. PE (1-16:1, 2-16:1) diacylglycerol (1-16:1, 2-16:1) acyltransferase, ER membrane (EC 2.3.1.158), encoded by I2GV90_TETBL.
- triglyceride (1-16:1, 2-16:1, 3-16:1) + 1-acylglycerophosphoethanolamine (18:0) => diglyceride (1-16:1, 2-16:1) + phosphatidylethanolamine (1-18:0, 2-16:1) in the endoplasmic reticulum membrane. PE (1-18:0, 2-16:1) diacylglycerol (1-16:1, 2-16:1) acyltransferase, ER membrane (reversible) (EC 2.3.1.158), encoded by I2GV90_TETBL.
- diglyceride (1-16:1, 2-16:1) + phosphatidylethanolamine (1-18:0, 2-16:1) => triglyceride (1-16:1, 2-16:1, 3-16:1) + 1-acylglycerophosphoethanolamine (18:0) in the endoplasmic reticulum membrane. PE (1-18:0, 2-16:1) diacylglycerol (1-16:1, 2-16:1) acyltransferase, ER membrane (EC 2.3.1.158), encoded by I2GV90_TETBL.
- triglyceride (1-16:1, 2-16:1, 3-16:1) + 1-acylglycerophosphoethanolamine (18:1) => diglyceride (1-16:1, 2-16:1) + phosphatidylethanolamine (1-18:1, 2-16:1) in the endoplasmic reticulum membrane. PE (1-18:1, 2-16:1) diacylglycerol (1-16:1, 2-16:1) acyltransferase, ER membrane (reversible) (EC 2.3.1.158), encoded by I2GV90_TETBL.
- diglyceride (1-16:1, 2-16:1) + phosphatidylethanolamine (1-18:1, 2-16:1) => triglyceride (1-16:1, 2-16:1, 3-16:1) + 1-acylglycerophosphoethanolamine (18:1) in the endoplasmic reticulum membrane. PE (1-18:1, 2-16:1) diacylglycerol (1-16:1, 2-16:1) acyltransferase, ER membrane (EC 2.3.1.158), encoded by I2GV90_TETBL.
- triglyceride (1-16:1, 2-16:1, 3-16:1) + 1-acylglycerophosphocholine (16:0) => diglyceride (1-16:1, 2-16:1) + phosphatidylcholine (1-16:0, 2-16:1) in the endoplasmic reticulum membrane. PC (1-16:0, 2-16:1) diacylglycerol (1-16:1, 2-16:1) acyltransferase, ER membrane (reversible) (EC 2.3.1.158), encoded by I2GV90_TETBL.
- diglyceride (1-16:1, 2-16:1) + phosphatidylethanolamine (1-16:0, 2-18:1) => triglyceride (1-16:1, 2-16:1, 3-18:1) + 1-acylglycerophosphoethanolamine (16:0) in the endoplasmic reticulum membrane. PE (1-16:0, 2-18:1) diacylglycerol (1-16:1, 2-16:1) acyltransferase, ER membrane (EC 2.3.1.158), encoded by I2GV90_TETBL.
- triglyceride (1-16:1, 2-16:1, 3-18:1) + 1-acylglycerophosphoethanolamine (16:1) => diglyceride (1-16:1, 2-16:1) + phosphatidylethanolamine (1-16:1, 2-18:1) in the endoplasmic reticulum membrane. PE (1-16:1, 2-18:1) diacylglycerol (1-16:1, 2-16:1) acyltransferase, ER membrane (reversible) (EC 2.3.1.158), encoded by I2GV90_TETBL.
- diglyceride (1-16:1, 2-16:1) + phosphatidylethanolamine (1-16:1, 2-18:1) => triglyceride (1-16:1, 2-16:1, 3-18:1) + 1-acylglycerophosphoethanolamine (16:1) in the endoplasmic reticulum membrane. PE (1-16:1, 2-18:1) diacylglycerol (1-16:1, 2-16:1) acyltransferase, ER membrane (EC 2.3.1.158), encoded by I2GV90_TETBL.
- triglyceride (1-16:1, 2-16:1, 3-18:1) + 1-acylglycerophosphoethanolamine (18:0) => diglyceride (1-16:1, 2-16:1) + phosphatidylethanolamine (1-18:0, 2-18:1) in the endoplasmic reticulum membrane. PE (1-18:0, 2-18:1) diacylglycerol (1-16:1, 2-16:1) acyltransferase, ER membrane (reversible) (EC 2.3.1.158), encoded by I2GV90_TETBL.
- diglyceride (1-16:1, 2-16:1) + phosphatidylethanolamine (1-18:0, 2-18:1) => triglyceride (1-16:1, 2-16:1, 3-18:1) + 1-acylglycerophosphoethanolamine (18:0) in the endoplasmic reticulum membrane. PE (1-18:0, 2-18:1) diacylglycerol (1-16:1, 2-16:1) acyltransferase, ER membrane (EC 2.3.1.158), encoded by I2GV90_TETBL.
- triglyceride (1-16:1, 2-16:1, 3-18:1) + 1-acylglycerophosphoethanolamine (18:1) => diglyceride (1-16:1, 2-16:1) + phosphatidylethanolamine (1-18:1, 2-18:1) in the endoplasmic reticulum membrane. PE (1-18:1, 2-18:1) diacylglycerol (1-16:1, 2-16:1) acyltransferase, ER membrane (reversible) (EC 2.3.1.158), encoded by I2GV90_TETBL.
- diglyceride (1-16:1, 2-16:1) + phosphatidylethanolamine (1-18:1, 2-18:1) => triglyceride (1-16:1, 2-16:1, 3-18:1) + 1-acylglycerophosphoethanolamine (18:1) in the endoplasmic reticulum membrane. PE (1-18:1, 2-18:1) diacylglycerol (1-16:1, 2-16:1) acyltransferase, ER membrane (EC 2.3.1.158), encoded by I2GV90_TETBL.
- triglyceride (1-16:1, 2-16:1, 3-18:1) + 1-acylglycerophosphocholine (16:0) => diglyceride (1-16:1, 2-16:1) + phosphatidylcholine (1-16:0, 2-18:1) in the endoplasmic reticulum membrane. PC (1-16:0, 2-18:1) diacylglycerol (1-16:1, 2-16:1) acyltransferase, ER membrane (reversible) (EC 2.3.1.158), encoded by I2GV90_TETBL.
- diglyceride (1-16:1, 2-16:1) + phosphatidylcholine (1-16:0, 2-16:1) => triglyceride (1-16:1, 2-16:1, 3-16:1) + 1-acylglycerophosphocholine (16:0) in the endoplasmic reticulum membrane. PC (1-16:0, 2-16:1) diacylglycerol (1-16:1, 2-16:1) acyltransferase, ER membrane (EC 2.3.1.158), encoded by I2GV90_TETBL.
- triglyceride (1-16:1, 2-16:1, 3-16:1) + 1-acylglycerophosphocholine (16:1) => diglyceride (1-16:1, 2-16:1) + phosphatidylcholine (1-16:1, 2-16:1) in the endoplasmic reticulum membrane. PC (1-16:1, 2-16:1) diacylglycerol (1-16:1, 2-16:1) acyltransferase, ER membrane (reversible) (EC 2.3.1.158), encoded by I2GV90_TETBL.
- diglyceride (1-16:1, 2-16:1) + phosphatidylcholine (1-16:1, 2-16:1) => triglyceride (1-16:1, 2-16:1, 3-16:1) + 1-acylglycerophosphocholine (16:1) in the endoplasmic reticulum membrane. PC (1-16:1, 2-16:1) diacylglycerol (1-16:1, 2-16:1) acyltransferase, ER membrane (EC 2.3.1.158), encoded by I2GV90_TETBL.
- triglyceride (1-16:1, 2-16:1, 3-16:1) + 1-acylglycerophosphocholine (18:1) => diglyceride (1-16:1, 2-16:1) + phosphatidylcholine (1-18:1, 2-16:1) in the endoplasmic reticulum membrane. PC (1-18:1, 2-16:1) diacylglycerol (1-16:1, 2-16:1) acyltransferase, ER membrane (reversible) (EC 2.3.1.158), encoded by I2GV90_TETBL.
- diglyceride (1-16:1, 2-16:1) + phosphatidylcholine (1-18:0, 2-16:1) => triglyceride (1-16:1, 2-16:1, 3-16:1) + 1-acylglycerophosphocholine (18:0) in the endoplasmic reticulum membrane. PC (1-18:0, 2-16:1) diacylglycerol (1-16:1, 2-16:1) acyltransferase, ER membrane (EC 2.3.1.158), encoded by I2GV90_TETBL.
- triglyceride (1-16:1, 2-16:1, 3-18:1) + 1-acylglycerophosphocholine (18:0) => diglyceride (1-16:1, 2-16:1) + phosphatidylcholine (1-18:0, 2-18:1) in the endoplasmic reticulum membrane. PC (1-18:0, 2-18:1) diacylglycerol (1-16:1, 2-16:1) acyltransferase, ER membrane (reversible) (EC 2.3.1.158), encoded by I2GV90_TETBL.
- diglyceride (1-16:1, 2-16:1) + phosphatidylcholine (1-18:1, 2-16:1) => triglyceride (1-16:1, 2-16:1, 3-16:1) + 1-acylglycerophosphocholine (18:1) in the endoplasmic reticulum membrane. PC (1-18:1, 2-16:1) diacylglycerol (1-16:1, 2-16:1) acyltransferase, ER membrane (EC 2.3.1.158), encoded by I2GV90_TETBL.
- triglyceride (1-16:1, 2-16:1, 3-18:1) + 1-acylglycerophosphocholine (18:1) => diglyceride (1-16:1, 2-16:1) + phosphatidylcholine (1-18:1, 2-18:1) in the endoplasmic reticulum membrane. PC (1-18:1, 2-18:1) diacylglycerol (1-16:1, 2-16:1) acyltransferase, ER membrane (reversible) (EC 2.3.1.158), encoded by I2GV90_TETBL.
- diglyceride (1-16:1, 2-16:1) + phosphatidylcholine (1-16:0, 2-18:1) => triglyceride (1-16:1, 2-16:1, 3-18:1) + 1-acylglycerophosphocholine (16:0) in the endoplasmic reticulum membrane. PC (1-16:0, 2-18:1) diacylglycerol (1-16:1, 2-16:1) acyltransferase, ER membrane (EC 2.3.1.158), encoded by I2GV90_TETBL.
- triglyceride (1-16:1, 2-16:1, 3-18:1) + 1-acylglycerophosphocholine (16:1) => diglyceride (1-16:1, 2-16:1) + phosphatidylcholine (1-16:1, 2-18:1) in the endoplasmic reticulum membrane. PC (1-16:1, 2-18:1) diacylglycerol (1-16:1, 2-16:1) acyltransferase, ER membrane (reversible) (EC 2.3.1.158), encoded by I2GV90_TETBL.
- diglyceride (1-16:1, 2-16:1) + phosphatidylcholine (1-16:1, 2-18:1) => triglyceride (1-16:1, 2-16:1, 3-18:1) + 1-acylglycerophosphocholine (16:1) in the endoplasmic reticulum membrane. PC (1-16:1, 2-18:1) diacylglycerol (1-16:1, 2-16:1) acyltransferase, ER membrane (EC 2.3.1.158), encoded by I2GV90_TETBL.
- triglyceride (1-18:0, 2-16:1, 3-16:1) + 1-acylglycerophosphocholine (16:1) => diglyceride (1-18:0, 2-16:1) + phosphatidylcholine (1-16:1, 2-16:1) in the endoplasmic reticulum membrane. PC (1-16:1, 2-16:1) diacylglycerol (1-18:0, 2-16:1) acyltransferase, ER membrane (reversible) (EC 2.3.1.158), encoded by I2GV90_TETBL.
- palmitoyl-CoA + diglyceride (1-18:0, 2-16:1) => CoA + triglyceride (1-18:0, 2-16:1, 3-16:0) in the endoplasmic reticulum membrane. diacylglycerol acyltransferase (1-18:0, 2-16:1, 3-16:0), ER membrane (EC 2.3.1.20, 2.3.1.22, 2.3.1.26), encoded by I2H6D1_TETBL or I2H0U8_TETBL.
- palmitoleoyl-CoA(4-) + diglyceride (1-18:0, 2-16:1) => CoA + triglyceride (1-18:0, 2-16:1, 3-16:1) in the endoplasmic reticulum membrane. diacylglycerol acyltransferase (1-18:0, 2-16:1, 3-16:1), ER membrane (EC 2.3.1.20, 2.3.1.22, 2.3.1.26), encoded by I2H6D1_TETBL or I2H0U8_TETBL.
- triglyceride (1-18:0, 2-16:1, 3-16:1) + 1-acylglycerophosphoethanolamine (16:0) => diglyceride (1-18:0, 2-16:1) + phosphatidylethanolamine (1-16:0, 2-16:1) in the endoplasmic reticulum membrane. PE (1-16:0, 2-16:1) diacylglycerol (1-18:0, 2-16:1) acyltransferase, ER membrane (reversible) (EC 2.3.1.158), encoded by I2GV90_TETBL.
- stearoyl-CoA + diglyceride (1-18:0, 2-16:1) => CoA + triglyceride (1-18:0, 2-16:1, 3-18:0) in the endoplasmic reticulum membrane. diacylglycerol acyltransferase (1-18:0, 2-16:1, 3-18:0), ER membrane (EC 2.3.1.20, 2.3.1.22, 2.3.1.26), encoded by I2H6D1_TETBL or I2H0U8_TETBL.
- oleoyl-CoA + diglyceride (1-18:0, 2-16:1) => CoA + triglyceride (1-18:0, 2-16:1, 3-18:1) in the endoplasmic reticulum membrane. diacylglycerol acyltransferase (1-18:0, 2-16:1, 3-18:1), ER membrane (EC 2.3.1.20, 2.3.1.22, 2.3.1.26), encoded by I2H6D1_TETBL or I2H0U8_TETBL.
- triglyceride (1-18:0, 2-16:1, 3-18:1) + 1-acylglycerophosphoethanolamine (16:0) => diglyceride (1-18:0, 2-16:1) + phosphatidylethanolamine (1-16:0, 2-18:1) in the endoplasmic reticulum membrane. PE (1-16:0, 2-18:1) diacylglycerol (1-18:0, 2-16:1) acyltransferase, ER membrane (reversible) (EC 2.3.1.158), encoded by I2GV90_TETBL.
- diglyceride (1-18:0, 2-16:1) + phosphatidylethanolamine (1-16:0, 2-16:1) => triglyceride (1-18:0, 2-16:1, 3-16:1) + 1-acylglycerophosphoethanolamine (16:0) in the endoplasmic reticulum membrane. PE (1-16:0, 2-16:1) diacylglycerol (1-18:0, 2-16:1) acyltransferase, ER membrane (EC 2.3.1.158), encoded by I2GV90_TETBL.
- triglyceride (1-18:0, 2-16:1, 3-16:1) + 1-acylglycerophosphoethanolamine (16:1) => diglyceride (1-18:0, 2-16:1) + phosphatidylethanolamine (1-16:1, 2-16:1) in the endoplasmic reticulum membrane. PE (1-16:1, 2-16:1) diacylglycerol (1-18:0, 2-16:1) acyltransferase, ER membrane (reversible) (EC 2.3.1.158), encoded by I2GV90_TETBL.
- diglyceride (1-18:0, 2-16:1) + phosphatidylethanolamine (1-16:1, 2-16:1) => triglyceride (1-18:0, 2-16:1, 3-16:1) + 1-acylglycerophosphoethanolamine (16:1) in the endoplasmic reticulum membrane. PE (1-16:1, 2-16:1) diacylglycerol (1-18:0, 2-16:1) acyltransferase, ER membrane (EC 2.3.1.158), encoded by I2GV90_TETBL.
- triglyceride (1-18:0, 2-16:1, 3-16:1) + 1-acylglycerophosphoethanolamine (18:0) => diglyceride (1-18:0, 2-16:1) + phosphatidylethanolamine (1-18:0, 2-16:1) in the endoplasmic reticulum membrane. PE (1-18:0, 2-16:1) diacylglycerol (1-18:0, 2-16:1) acyltransferase, ER membrane (reversible) (EC 2.3.1.158), encoded by I2GV90_TETBL.
- diglyceride (1-18:0, 2-16:1) + phosphatidylethanolamine (1-18:0, 2-16:1) => triglyceride (1-18:0, 2-16:1, 3-16:1) + 1-acylglycerophosphoethanolamine (18:0) in the endoplasmic reticulum membrane. PE (1-18:0, 2-16:1) diacylglycerol (1-18:0, 2-16:1) acyltransferase, ER membrane (EC 2.3.1.158), encoded by I2GV90_TETBL.
- triglyceride (1-18:0, 2-16:1, 3-16:1) + 1-acylglycerophosphoethanolamine (18:1) => diglyceride (1-18:0, 2-16:1) + phosphatidylethanolamine (1-18:1, 2-16:1) in the endoplasmic reticulum membrane. PE (1-18:1, 2-16:1) diacylglycerol (1-18:0, 2-16:1) acyltransferase, ER membrane (reversible) (EC 2.3.1.158), encoded by I2GV90_TETBL.
- diglyceride (1-18:0, 2-16:1) + phosphatidylethanolamine (1-18:1, 2-16:1) => triglyceride (1-18:0, 2-16:1, 3-16:1) + 1-acylglycerophosphoethanolamine (18:1) in the endoplasmic reticulum membrane. PE (1-18:1, 2-16:1) diacylglycerol (1-18:0, 2-16:1) acyltransferase, ER membrane (EC 2.3.1.158), encoded by I2GV90_TETBL.
- triglyceride (1-18:0, 2-16:1, 3-16:1) + 1-acylglycerophosphocholine (16:0) => diglyceride (1-18:0, 2-16:1) + phosphatidylcholine (1-16:0, 2-16:1) in the endoplasmic reticulum membrane. PC (1-16:0, 2-16:1) diacylglycerol (1-18:0, 2-16:1) acyltransferase, ER membrane (reversible) (EC 2.3.1.158), encoded by I2GV90_TETBL.
- diglyceride (1-18:0, 2-16:1) + phosphatidylethanolamine (1-16:0, 2-18:1) => triglyceride (1-18:0, 2-16:1, 3-18:1) + 1-acylglycerophosphoethanolamine (16:0) in the endoplasmic reticulum membrane. PE (1-16:0, 2-18:1) diacylglycerol (1-18:0, 2-16:1) acyltransferase, ER membrane (EC 2.3.1.158), encoded by I2GV90_TETBL.
- triglyceride (1-18:0, 2-16:1, 3-18:1) + 1-acylglycerophosphoethanolamine (16:1) => diglyceride (1-18:0, 2-16:1) + phosphatidylethanolamine (1-16:1, 2-18:1) in the endoplasmic reticulum membrane. PE (1-16:1, 2-18:1) diacylglycerol (1-18:0, 2-16:1) acyltransferase, ER membrane (reversible) (EC 2.3.1.158), encoded by I2GV90_TETBL.
- diglyceride (1-18:0, 2-16:1) + phosphatidylethanolamine (1-16:1, 2-18:1) => triglyceride (1-18:0, 2-16:1, 3-18:1) + 1-acylglycerophosphoethanolamine (16:1) in the endoplasmic reticulum membrane. PE (1-16:1, 2-18:1) diacylglycerol (1-18:0, 2-16:1) acyltransferase, ER membrane (EC 2.3.1.158), encoded by I2GV90_TETBL.
- triglyceride (1-18:0, 2-16:1, 3-18:1) + 1-acylglycerophosphoethanolamine (18:0) => diglyceride (1-18:0, 2-16:1) + phosphatidylethanolamine (1-18:0, 2-18:1) in the endoplasmic reticulum membrane. PE (1-18:0, 2-18:1) diacylglycerol (1-18:0, 2-16:1) acyltransferase, ER membrane (reversible) (EC 2.3.1.158), encoded by I2GV90_TETBL.
- diglyceride (1-18:0, 2-16:1) + phosphatidylethanolamine (1-18:0, 2-18:1) => triglyceride (1-18:0, 2-16:1, 3-18:1) + 1-acylglycerophosphoethanolamine (18:0) in the endoplasmic reticulum membrane. PE (1-18:0, 2-18:1) diacylglycerol (1-18:0, 2-16:1) acyltransferase, ER membrane (EC 2.3.1.158), encoded by I2GV90_TETBL.
- triglyceride (1-18:0, 2-16:1, 3-18:1) + 1-acylglycerophosphoethanolamine (18:1) => diglyceride (1-18:0, 2-16:1) + phosphatidylethanolamine (1-18:1, 2-18:1) in the endoplasmic reticulum membrane. PE (1-18:1, 2-18:1) diacylglycerol (1-18:0, 2-16:1) acyltransferase, ER membrane (reversible) (EC 2.3.1.158), encoded by I2GV90_TETBL.
- diglyceride (1-18:0, 2-16:1) + phosphatidylethanolamine (1-18:1, 2-18:1) => triglyceride (1-18:0, 2-16:1, 3-18:1) + 1-acylglycerophosphoethanolamine (18:1) in the endoplasmic reticulum membrane. PE (1-18:1, 2-18:1) diacylglycerol (1-18:0, 2-16:1) acyltransferase, ER membrane (EC 2.3.1.158), encoded by I2GV90_TETBL.
- triglyceride (1-18:0, 2-16:1, 3-18:1) + 1-acylglycerophosphocholine (16:0) => diglyceride (1-18:0, 2-16:1) + phosphatidylcholine (1-16:0, 2-18:1) in the endoplasmic reticulum membrane. PC (1-16:0, 2-18:1) diacylglycerol (1-18:0, 2-16:1) acyltransferase, ER membrane (reversible) (EC 2.3.1.158), encoded by I2GV90_TETBL.
- diglyceride (1-18:0, 2-16:1) + phosphatidylcholine (1-16:0, 2-16:1) => triglyceride (1-18:0, 2-16:1, 3-16:1) + 1-acylglycerophosphocholine (16:0) in the endoplasmic reticulum membrane. PC (1-16:0, 2-16:1) diacylglycerol (1-18:0, 2-16:1) acyltransferase, ER membrane (EC 2.3.1.158), encoded by I2GV90_TETBL.
- triglyceride (1-18:0, 2-16:1, 3-16:1) + 1-acylglycerophosphocholine (18:0) => diglyceride (1-18:0, 2-16:1) + phosphatidylcholine (1-18:0, 2-16:1) in the endoplasmic reticulum membrane. PC (1-18:0, 2-16:1) diacylglycerol (1-18:0, 2-16:1) acyltransferase, ER membrane (reversible) (EC 2.3.1.158), encoded by I2GV90_TETBL.
- diglyceride (1-18:0, 2-16:1) + phosphatidylcholine (1-16:1, 2-16:1) => triglyceride (1-18:0, 2-16:1, 3-16:1) + 1-acylglycerophosphocholine (16:1) in the endoplasmic reticulum membrane. PC (1-16:1, 2-16:1) diacylglycerol (1-18:0, 2-16:1) acyltransferase, ER membrane (EC 2.3.1.158), encoded by I2GV90_TETBL.
- triglyceride (1-18:0, 2-16:1, 3-16:1) + 1-acylglycerophosphocholine (18:1) => diglyceride (1-18:0, 2-16:1) + phosphatidylcholine (1-18:1, 2-16:1) in the endoplasmic reticulum membrane. PC (1-18:1, 2-16:1) diacylglycerol (1-18:0, 2-16:1) acyltransferase, ER membrane (reversible) (EC 2.3.1.158), encoded by I2GV90_TETBL.
- diglyceride (1-18:0, 2-16:1) + phosphatidylcholine (1-18:0, 2-16:1) => triglyceride (1-18:0, 2-16:1, 3-16:1) + 1-acylglycerophosphocholine (18:0) in the endoplasmic reticulum membrane. PC (1-18:0, 2-16:1) diacylglycerol (1-18:0, 2-16:1) acyltransferase, ER membrane (EC 2.3.1.158), encoded by I2GV90_TETBL.
- triglyceride (1-18:0, 2-16:1, 3-18:1) + 1-acylglycerophosphocholine (18:0) => diglyceride (1-18:0, 2-16:1) + phosphatidylcholine (1-18:0, 2-18:1) in the endoplasmic reticulum membrane. PC (1-18:0, 2-18:1) diacylglycerol (1-18:0, 2-16:1) acyltransferase, ER membrane (reversible) (EC 2.3.1.158), encoded by I2GV90_TETBL.